MapMan bin: Protein biosynthesis > translation initiation > Pre-Initiation Complex (PIC) module > eIF2 Met-tRNA binding factor activity > eIF2 Met-tRNA binding factor complex > component eIF2-alpha
Species: Brachypodium distachyon
Database: MapMan bin assignment (PLAZA 5.0)
Identifier: 17.4.1.2.1.1
Parent bin: Protein biosynthesis > translation initiation > Pre-Initiation Complex (PIC) module > eIF2 Met-tRNA binding factor activity > eIF2 Met-tRNA binding factor complex

Genes assigned to this bin (2):
- LOC100823707 (eukaryotic translation initiation factor 2 subunit alpha homolog)
- LOC100842622 (eukaryotic translation initiation factor 2 subunit alpha homolog)
